One subsystem of Path2Models BMID000000140919, a genome-scale metabolic model of Xenopus laevis: 1 reaction and 1 gene.
The model assigns no subsystems; reactions are grouped by the KEGG pathway of their KEGG reaction, so a group may be only a fragment of its pathway. Arrows are two-way because the pipeline did not curate directions.

reaction | equation | compartment | EC | gene rule | PMID
Cholesterol:NADP+ delta7-oxidoreductase | H(+) + NADPH + cholesta-5,7-dien-3beta-ol <=> cholesterol + NADP(+) | intracellular | 1.3.1.21 | dhcr7.S | -

Subsystem: Insect hormone biosynthesis